Organism: Rattus norvegicus (translated from human by orthology)
Evidence: text mining, prediction, high-throughput screens or automatic expansion of pathway diagrams; not curated as such by hand

Text-mined or predicted regulation:
- Esr1 regulates transcription of [this gene product] [HTRIdb, PAZAR, DoRothEA confidence D; PMID 18414489]
- Transcription factors without a cited paper, each regulates transcription of [this gene product]: A0A8I5ZMQ8, Egr1, Ets1, Fos, Foxa1, Foxp1, Gata3, Hnf4a, Runx1, Tfap2c [PAZAR, DoRothEA confidence D]; Gata2 [HOCOMOCO, PAZAR, DoRothEA confidence C]

Target: Ids
Identifier: F1LLW8